# Naphthalene degradation - Streptococcus ilei I-P16
KEGG pathway sip00626
Organism: Streptococcus ilei I-P16 (Prokaryotes > Bacteria > Bacilli > Streptococcus)
The steps and any description are KEGG's general ones. This genome's genes are matched to them by orthology.
Class: Metabolism > Xenobiotics biodegradation and metabolism

## Reactions
  1-Hydroxymethylnaphthalene => 1-Naphthaldehyde. 1-Hydroxymethylnaphthalene + NAD+ <=> 1-Naphthaldehyde + NADH + H+ (R06917, EC 1.1.1.1). Catalysed by acetaldehyde dehydrogenase / alcohol dehydrogenase: N597_09515; alcohol dehydrogenase, propanol-preferring: N597_01360.
  (2-Naphthyl)methanol => 2-Naphthaldehyde. (2-Naphthyl)methanol + NAD+ <=> 2-Naphthaldehyde + NADH + H+ (R06927, EC 1.1.1.1). Catalysed by acetaldehyde dehydrogenase / alcohol dehydrogenase: N597_09515; alcohol dehydrogenase, propanol-preferring: N597_01360.

## Compounds on the reference map, across all species
Catechol; Succinyl-CoA; 2,5-Dihydroxybenzoate; Salicylate; Naphthalene; (2-Naphthyl)methanol; 2,3-Dihydroxytoluene; Naphthalene-1,2-diol; 1-Hydroxy-2-naphthoate; cis-1,2-Dihydronaphthalene-1,2-diol; Salicylaldehyde; trans-o-Hydroxybenzylidenepyruvate; 2-Hydroxychromene-2-carboxylate; 4-Methylcatechol; 1-Methylnaphthalene; cis-1,2-Dihydroxy-1,2-dihydro-8-methylnaphthalene; 1,2-Dihydroxy-8-methylnaphthalene; 2-Hydroxy-8-methylchromene-2-carboxylate; 2-Hydroxy-3-methylbenzalpyruvate; 3-Methylsalicylaldehyde; 3-Methylsalicylate; 1-Hydroxymethylnaphthalene; 1-Naphthaldehyde; 1-Naphthoic acid; cis-1,2-Dihydroxy-1,2-dihydro-8-carboxynaphthalene; 1,2-Dihydroxy-8-carboxynaphthalene; 2-Carboxy-2-hydroxy-8-carboxychromene; 2-Hydroxy-3-carboxybenzalpyruvate; 3-Formylsalicylic acid; 2-Hydroxyisophthalic acid; 2-Methylnaphthalene; 2-Naphthaldehyde; 4-Formylsalicylic acid; 2-Naphthoic acid; cis-1,2-Dihydroxy-1,2-dihydro-7-methylnaphthalene; 4-Methylsalicylate; cis-1,2-Dihydroxy-1,2-dihydro-7-hydroxymethylnaphthalene; 1,2-Dihydroxy-7-hydroxymethylnaphthalene; 2-Hydroxy-7-hydroxymethylchromene-2-carboxylate; 2-Hydroxy-4-hydroxymethylbenzalpyruvate; 4-Hydroxymethylsalicylaldehyde; 4-Hydroxymethylsalicylate; 4-Hydroxymethylcatechol; 5,6,7,8-Tetrahydro-2-naphthoic acid; cis-2-Carboxycyclohexyl-acetic acid; Decahydro-2-naphthoic acid; Tetralin; 2-Naphtylmethylsuccinic acid; Naphthyl-2-methyl-succinyl-CoA; Naphthyl-2-methylene-succinyl-CoA; Naphthyl-2-hydroxymethyl-succinyl CoA; Naphthyl-2-oxomethyl-succinyl-CoA; 2-Naphthoyl-CoA; 1,6-Naphthalenedisulfonic acid; 2,6-Naphthalenedisulfonic acid; 1,2-Dihydroxynaphthalene-6-sulfonate; (Z)-4-(2-Hydroxy-5-sulfonatophenyl)-2-oxo-3-butenoate; 5-Sulfosalicylate; 1-Naphthalenesulfonic acid; 2-Naphthalenesulfonic acid

## Related pathways
  Benzoate degradation; Xylene degradation
